Organism: Avicennia marina
Source: MapMan bin assignment (PLAZA 5.0)

Genes assigned to this bin (1):
- MSTRG.8232

MapMan bin: Protein homeostasis > ubiquitin-proteasome system > N-degron pathways > Pro/N-degron pathway > GID ubiquitination complex > component GID9
Identifier: 19.2.1.3.1.9
Parent bin: Protein homeostasis > ubiquitin-proteasome system > N-degron pathways > Pro/N-degron pathway > GID ubiquitination complex
